# Porphyrin metabolism - Oceanobacillus sp. 143
KEGG pathway ocb00860
Organism: Oceanobacillus sp. 143 (Prokaryotes > Bacteria > Bacillati > Bacillota)
Derived from the reference map by orthology, which does not show that the pathway is active here.
Class: Metabolism > Metabolism of cofactors and vitamins

Porphyrins are a group of chemical compounds with the backbone ring structure consisting of four linked pyrrole units. Metal complexes of porphyrins, as well as those of corrinoids with the one-carbon shorter ring structure, play important biological roles. They include iron-containing heme, magnesium-containing chlorophyll, nickel-containing coenzyme F430 and cobalt-containing cobamide (such as vitamin B12 coenzyme) as shown in this map.

Heme biosynthesis, bacteria, glutamyl-tRNA => coproporphyrin III => heme (module M00926, partly present):
(1) L-Glutamyl-tRNA(Glu) => (S)-4-Amino-5-oxopentanoate. Reaction R04109. No gene is listed for this step.
(2) (S)-4-Amino-5-oxopentanoate => 5-Aminolevulinate. 5-Aminolevulinate <=> (S)-4-Amino-5-oxopentanoate (R02272, EC 5.4.3.8). Catalysed by glutamate-1-semialdehyde 2,1-aminomutase: CV093_05755.
(3) 5-Aminolevulinate => Porphobilinogen. 2 5-Aminolevulinate <=> Porphobilinogen + 2 H2O (R00036, EC 4.2.1.24). Catalysed by porphobilinogen synthase: hemB (CV093_12740).
(4) Porphobilinogen => Hydroxymethylbilane. 4 Porphobilinogen + H2O <=> Hydroxymethylbilane + 4 Ammonia (R00084, EC 2.5.1.61). Catalysed by hydroxymethylbilane synthase: hemC (CV093_12750).
(5) Hydroxymethylbilane => Uroporphyrinogen III. Reaction R03165. No gene is listed for this step.
(6) Uroporphyrinogen III => Coproporphyrinogen III. Uroporphyrinogen III <=> Coproporphyrinogen III + 4 CO2 (R03197, EC 4.1.1.37). Catalysed by uroporphyrinogen decarboxylase: hemE (CV093_07730).
(7) Coproporphyrinogen III => Coproporphyrin III. Reaction R04178. No gene is listed for this step.
(8) Coproporphyrin III => Fe-coproporphyrin III. Fe-coproporphyrin III + 2 H+ <=> Coproporphyrin III + Fe2+ (R11329, EC 4.99.1.9). Catalysed by protoporphyrin/coproporphyrin ferrochelatase: hemH (CV093_07735).
(9) Fe-coproporphyrin III => Heme. Fe-coproporphyrin III + 2 Hydrogen peroxide <=> Heme + 2 CO2 + 4 H2O (R11522, EC 1.3.98.5). Catalysed by hydrogen peroxide-dependent heme synthase: CV093_19180.

Further reactions:
* Protoporphyrin => Heme. Protoporphyrin + Fe2+ <=> Heme + 2 H+ (R00310, EC 4.98.1.1). Catalysed by protoporphyrin/coproporphyrin ferrochelatase: hemH.
* Uroporphyrinogen I => Coproporphyrinogen I. Uroporphyrinogen I <=> Coproporphyrinogen I + 4 CO2 (R04972, EC 4.1.1.37). Catalysed by uroporphyrinogen decarboxylase: hemE.
* Fe2+ => Fe3+. Oxygen + 4 Fe2+ + 4 H+ <=> 4 Fe3+ + 2 H2O (R00078, EC 1.16.3.1). Catalysed by bacterioferritin: CV093_07645.
* Heme => Heme O. Heme + H2O + trans,trans-Farnesyl diphosphate <=> Heme O + Diphosphate (R07411, EC 2.5.1.141). Catalysed by heme o synthase: CV093_03875.
* Heme => 5-Oxo-delta-bilirubin + Fe2+. Heme + 5 Reduced acceptor + 4 Oxygen <=> 5-Oxo-delta-bilirubin + Fe2+ + Formaldehyde + 5 Acceptor + 4 H2O (R10468, EC 1.14.99.48). Catalysed by heme oxygenase (staphylobilin-producing): CV093_03880.
